Organism: Heliocybe sulcata. Proteins placed by automatic annotation (unreviewed entries).

Other members. Genes: OE88DRAFT_1806249 (A0A5C3NCF5), OE88DRAFT_1696045 (A0A5C3NET0)

Pathway: N-glycan degradation (glycan metabolism) in Heliocybe sulcata.
